L-tryptophan biosynthesis in Thermosporothrix hazakensis

Class: Amino-acid biosynthesis. Proteins placed by automatic annotation (unreviewed entries).

Sub-pathway: L-tryptophan from chorismate
Step 1 of 5: anthranilate synthase (EC 4.1.3.27). Genes: trpE (EI42_00220, A0A326UGE6)
  chorismate + L-glutamine = anthranilate + pyruvate + L-glutamate + H(+) [RHEA:21732]
Step 2 of 5: anthranilate phosphoribosyltransferase (EC 2.4.2.18). Genes: trpD (EI42_00218, A0A326UCA6)
  N-(5-phospho-beta-D-ribosyl)anthranilate + diphosphate = 5-phospho-alpha-D-ribose 1-diphosphate + anthranilate [RHEA:11768]
Step 4 of 5: indole-3-glycerol-phosphate synthase (EC 4.1.1.48); phosphoribosylanthranilate isomerase (EC 5.3.1.24). Genes: trpF (EI42_00217, A0A326UC23)
  1-(2-carboxyphenylamino)-1-deoxy-D-ribulose 5-phosphate + H(+) = (1S,2R)-1-C-(indol-3-yl)glycerol 3-phosphate + CO2 + H2O [RHEA:23476]
  N-(5-phospho-beta-D-ribosyl)anthranilate = 1-(2-carboxyphenylamino)-1-deoxy-D-ribulose 5-phosphate [RHEA:21540]
Step 5 of 5: tryptophan synthase (EC 4.2.1.20). Genes: trpB (EI42_00216, A0A326UCJ5), trpA (EI42_00214, A0A326UDD0)
  (1S,2R)-1-C-(indol-3-yl)glycerol 3-phosphate + L-serine = D-glyceraldehyde 3-phosphate + L-tryptophan + H2O [RHEA:10532]
